Valine, leucine, and isoleucine metabolism in Bacillus fumarioli NBRC 102428
Subsystem of EMBL GEMs Bacillus fumarioli NBRC 102428, a genome-scale metabolic model of Bacillus fumarioli NBRC 102428. It holds 19 reactions and 15 genes.
The model file names no subsystems; reactions are grouped by the subsystem or pathway that their identifiers have in BiGG, VMH, KEGG or MetaCyc, so a group may be only a fragment of its pathway.

1. 3-hydroxyisobutyryl-CoA hydrolase, EC 3.1.2.4
   H2O + (S)-3-Hydroxyisobutyryl-CoA => Coenzyme A + H+ + 3-Hydroxy-2-methylpropanoate  (cytosol)

2. Acetolactate synthase, EC 2.2.1.6
   H+ + 2 Pyruvate => (S)-2-Acetolactate + CO2  (cytosol)
   Genes: WP_066365236.1 and WP_066365239.1

3. Ketol-acid reductoisomerase (2,3-dihydroxy-3-methylbutanoate), EC 1.1.1.86
   (R)-2,3-Dihydroxy-3-methylbutanoate + Nicotinamide adenine dinucleotide phosphate <=> (S)-2-Acetolactate + H+ + Nicotinamide adenine dinucleotide phosphate - reduced  (cytosol)
   Genes: WP_066365243.1

4. Acyl CoA dehydrogenase  isobutyryl CoA, EC 1.3.99.2
   O2 + 2 Isobutyryl-CoA => 2 H2O + 2 2-Methylprop-2-enoyl-CoA  (cytosol)
   Genes: WP_066371161.1 or WP_066371369.1 or WP_066371580.1

5. Dihydroxy-acid dehydratase (2,3-dihydroxy-3-methylbutanoate), EC 4.2.1.9
   (R)-2,3-Dihydroxy-3-methylbutanoate => 3-Methyl-2-oxobutanoate + H2O  (cytosol)
   Genes: WP_066365234.1

6. 2-isopropylmalate synthase, EC 2.3.3.13
   3-Methyl-2-oxobutanoate + Acetyl-CoA + H2O => 3-Carboxy-3-hydroxy-4-methylpentanoate + Coenzyme A + H+  (cytosol)
   Genes: WP_066365244.1

7. 2-isopropylmalate hydratase, EC 4.2.1.33
   2-Isopropylmaleate + H2O <=> 3-Carboxy-3-hydroxy-4-methylpentanoate  (cytosol)
   Genes: WP_066365246.1 and WP_066365247.1

8. Valine dehydrogenase, EC 1.4.1.23, 1.4.1.9
   H2O + Nicotinamide adenine dinucleotide + L-Valine <=> 3-Methyl-2-oxobutanoate + H+ + Nicotinamide adenine dinucleotide - reduced + Ammonium  (cytosol)
   Genes: WP_066365652.1

9. Valine transaminase, EC 2.6.1.6
   2-Oxoglutarate + L-Valine <=> 3-Methyl-2-oxobutanoate + L-Glutamate  (cytosol)
   Genes: WP_066365232.1 or WP_066367294.1

10. Isoleucine transaminase, EC 2.6.1.42
   2-Oxoglutarate + L-Isoleucine <=> (S)-3-Methyl-2-oxopentanoate + L-Glutamate  (cytosol)
   Genes: WP_066365232.1 or WP_066367294.1

11. Leucine transaminase, EC 2.6.1.67
   2-Oxoglutarate + L-Leucine <=> 4-Methyl-2-oxopentanoate + L-Glutamate  (cytosol)
   Genes: WP_066365232.1 or WP_066367294.1

12. L leucine dehydrogenase, EC 1.4.1.9
   H2O + L-Leucine + Nicotinamide adenine dinucleotide <=> 4-Methyl-2-oxopentanoate + H+ + Nicotinamide adenine dinucleotide - reduced + Ammonium  (cytosol)
   Genes: WP_066365652.1

13. 3-isopropylmalate dehydrogenase, EC 1.1.1.85
   3-Carboxy-2-hydroxy-4-methylpentanoate + Nicotinamide adenine dinucleotide => 3-Carboxy-4-methyl-2-oxopentanoate + H+ + Nicotinamide adenine dinucleotide - reduced  (cytosol)
   Genes: WP_066365245.1

14. 2-Oxo-4-methyl-3-carboxypentanoate decarboxylation, EC 1.1.1.85
   3-Carboxy-4-methyl-2-oxopentanoate + H+ => 4-Methyl-2-oxopentanoate + CO2  (cytosol)
   Genes: none (spontaneous)

15. 3-isopropylmalate dehydratase, EC 4.2.1.33
   3-Carboxy-2-hydroxy-4-methylpentanoate <=> 2-Isopropylmaleate + H2O  (cytosol)
   Genes: WP_066365246.1 and WP_066365247.1

16. L-threonine deaminase, EC 4.3.1.19
   L-Threonine => 2-Oxobutanoate + Ammonium  (cytosol)
   Genes: WP_066367667.1

17. 2-aceto-2-hydroxybutanoate synthase, EC 2.2.1.6
   2-Oxobutanoate + H+ + Pyruvate => (S)-2-Aceto-2-hydroxybutanoate + CO2  (cytosol)
   Genes: WP_066365236.1 and WP_066365239.1

18. Ketol-acid reductoisomerase (2-Acetolactate), EC 1.1.1.86
   (S)-2-Aceto-2-hydroxybutanoate + H+ + Nicotinamide adenine dinucleotide phosphate - reduced <=> (R)-2,3-Dihydroxy-3-methylpentanoate + Nicotinamide adenine dinucleotide phosphate  (cytosol)
   Genes: WP_066365243.1

19. Dihydroxy-acid dehydratase (2,3-dihydroxy-3-methylpentanoate), EC 4.2.1.9
   (R)-2,3-Dihydroxy-3-methylpentanoate => (S)-3-Methyl-2-oxopentanoate + H2O  (cytosol)
   Genes: WP_066365234.1

Genes: WP_066365236.1, WP_066365239.1, WP_066371161.1, WP_066371369.1, WP_066371580.1, WP_066365234.1, WP_066365232.1, WP_066367294.1, WP_066365245.1, WP_066365246.1, WP_066365247.1, WP_066365244.1, WP_066365243.1, WP_066365652.1, WP_066367667.1